# MYB98 targets

Organism: Arabidopsis thaliana
Source: PlantRegMap

Targets with a motif in open or footprinted chromatin (122):
SKdZeta, VTE5, AT4G02800, AT3G61827, ARA12, AT3G10310, YSL6, AT1G76185, AOP1, TRM15, AT3G61826, AT1G04030, AT5G50860, CAD5, AT3G10770, FBP7, ABCG2, RCI2A, NRPD7, AT4G34950, AT4G22120, ILL6, AT4G36520, FIP1, SRF3,
AT3G03920, AT4G00893, SSL4, AT4G08210, BCAT3, AT4G36790, AT3G53930, AT1G16170, AT5G44345, CRH1, UGT73B2, AT3G18950, AT2G26050, GPT2, AT5G42560, AT3G48140, EMB2654, SIP4, AT4G02110, AT3G05670, PMM, RPA, NHL2, AT4G15140, CAB2,
AT1G07750, AT4G26005, AT4G14930, AT5G66550, AT3G10780, AT1G15540, GLTP1, AT1G27060, AT2G33710, AT3G58760, AT3G26445, AT3G03610, AT1G76110, AT4G18900, AT4G18060, PPI2, AT5G05250, AT1G15150, AT1G78850, AT1G15140, SOL1, VEL1, AT4G00920, AT2G37600, CYCA1;2,
GLX1, MYB51, AT2G45780, AT2G40720, AT5G20790, HD2C, AT5G48460, CML38, TBL22, AT5G02730, AT3G17020, PHB5, EXP3, TET7, CRD1, AT5G05350, AT4G26010, PFA-DSP1, AKR4C8, AT1G52750, RPS2, TRX5, UVI4-LIKE, AT4G00895, PUB17,
AT1G15530, HWI1, CAT7, AT3G26910, EXPB1, TES, FIP2, AT2G30985, PYD1, ABCB6, AT5G21950, AT5G04000, OTP43, AT1G16630, AT5G01030, AT2G26340, SPS3F, ADG1, AT5G65900, SWC2, AT5G66770, AT4G31895

Transcription factor gene: AT4G18770
